MapMan bin: RNA processing > pre-mRNA splicing > U1/U2/U4/U5-associated Sm accessory ribonucleoprotein complex > component Sm-G
Species: Physcomitrium patens
Database: MapMan bin assignment (PLAZA 5.0)
Identifier: 16.2.2.7
Parent bin: RNA processing > pre-mRNA splicing > U1/U2/U4/U5-associated Sm accessory ribonucleoprotein complex

Genes assigned to this bin (2):
- LOC112274141 (putative small nuclear ribonucleoprotein G)
- LOC112282186 (putative small nuclear ribonucleoprotein G)
